# Protein biosynthesis > mRNA quality control > NGD No-Go Decay

Organism: Chlamydomonas reinhardtii
Source: MapMan bin assignment (PLAZA 5.0)

Protein biosynthesis > mRNA quality control > NGD No-Go Decay > DOM34-HBS1 aberrant mRNA detection complex (1):
- CHLRE_09g388615v5 (uncharacterized protein)

Protein biosynthesis > mRNA quality control > NGD No-Go Decay > Ribosome-associated Quality Control (RQC) complex (3):
- CHLRE_06g252100v5 (uncharacterized protein)
- CHLRE_11g467639v5 (uncharacterized protein)
- CHLRE_17g734961v5 (uncharacterized protein)

Protein biosynthesis > mRNA quality control > NGD No-Go Decay > peptidyl-tRNA hydrolase (VMS1) (1):
CHLRE_07g325715v5

Identifier: 17.3.3
Parent bin: Protein biosynthesis > mRNA quality control
Child terms with annotated genes: Protein biosynthesis > mRNA quality control > NGD No-Go Decay > DOM34-HBS1 aberrant mRNA detection complex (1); Protein biosynthesis > mRNA quality control > NGD No-Go Decay > Ribosome-associated Quality Control (RQC) complex (3); Protein biosynthesis > mRNA quality control > NGD No-Go Decay > peptidyl-tRNA hydrolase (VMS1) (1)
